Photosynthesis > photophosphorylation > photosystem II > photosynthetic acclimation > non-photochemical quenching (NPQ) > qH-type antenna quenching > NPQ-regulatory lipocalin (LCNP)
Arabidopsis thaliana, MapMan bin assignment (PLAZA 5.0)

Identifier: 1.1.1.5.3.2.1
Parent bin: Photosynthesis > photophosphorylation > photosystem II > photosynthetic acclimation > non-photochemical quenching (NPQ) > qH-type antenna quenching

Genes assigned to this bin (1):
- CHL (chloroplastic lipocalin)
